phosphatidylcholine acyl editing

Organism: Brassica rapa FPsc
Source: Brapa_fpscCyc enzyme list, placed on PMN pathways by enzyme name (computationally predicted pathway/genome database)

Identifier: PWY-6803
Pathway class: Fatty Acid and Lipid Biosynthesis
Linked pathways: a long-chain fatty acyl-CoA -> diacylglycerol and triacylglycerol biosynthesis; an acyl-CoA -> diacylglycerol and triacylglycerol biosynthesis
Evidence in the reference record: computational

Summary (from the reference record of this pathway):
Triacyglycerols (TAG) from vegetable oils are a major source of essential fatty acids in human diet, namely polyunsaturated fatty acids (PUFA) linoleate (18:2) and linolenate (18:3). In oilseeds, TAG is synthesized via the Kennedy pathway, where the precursor diacylglycerol (DAG) is de novo synthesized from glycerol-3-phosphate. In addition to the Kennedy pathway, there are several other paths supplying DAG for TAG biosynthesis during seed development in plants [PMID 19329563]. They involve a reverse activity of CDP-choline:1,2-diacylglycerol cholinephosphotransferas, and/or a novel enzyme phosphatidylcholine:diacylglycerol cholinephosphotransferase. Since further desaturation of 18:1 to form 18:2 and 18:3 occurs mainly in phosphatidylcholine (PC), these alternative paths can provide PC-derived DAG species which are enriched in PUFA for TAG synthesis. Further more, an acyl editing (acyl exchange) mechanism also exists that can further enrich PUFA in oilseed TAG [PMID 19329563]. Acyl exchange between acyl-CoA and PC has been detected in a number of plant species including microsomal preparations of developing safflower cotyledons [PMID 6497849] and developing soybean embryos [PMID 19329563]. Further experiments are required to reveal whether a reverse activity of acyl-CoA:lysophosphatidylcholine acyltransferase (LPCAT, 2.3.1.23) or a phospholipase A (3.1.1.4, 3.1.1.32), or both are involved in acyl-CoA and lysophosphatidylcholine generation [PMID 19329563]. In either case, PC-derived acyl-CoAs, which are rich in PUFA, can feed into the Kennedy pathway for TAG synthesis. Lysophosphatidylcholines can be converted back to PC to replenish the PC pool by the forward reaction of 2.3.1.23. In addition, in the forward reaction de novo synthesized acyl-CoAs can be incorporated into PC.

Steps:
1. a phosphatidylcholine + H2O => a 1-lysophosphatidylcholine + a fatty acid + H+ (EC 3.1.1.32; PHOSPHOLIPASE-A1-RXN)
   enzyme: phospholipase A1, encoded by Brara.D02592, Brara.D01824, Brara.I01486, Brara.F00254, Brara.I03237, Brara.I02818, Brara.I03415, Brara.I02719, Brara.I02428, Brara.I05185, Brara.H02214, Brara.H00720, Brara.E00317, Brara.E00462, Brara.H00714, Brara.H00959, Brara.G00738, Brara.H02967, Brara.B00783, Brara.E03520, Brara.C01622, Brara.C04527, Brara.E01254, Brara.A01073, Brara.A01852, Brara.E01200, Brara.C01588, Brara.A00968, Brara.K01780, Brara.J00468, Brara.J00696, Brara.J00399, Brara.J01855, Brara.K01166, Brara.J00424, Brara.J01707
2. a phosphatidylcholine + H2O => a 2-lysophosphatidylcholine + a fatty acid + H+ (EC 3.1.1.4; PHOSPHOLIPASE-A2-RXN)
   enzyme: phosphatidylcholine sn-2 acylhydrolase, encoded by Brara.D00021, Brara.I04375, Brara.I03415, Brara.I01132, Brara.K01280, Brara.K01281, Brara.E01487, Brara.I02428, Brara.H01441, Brara.E00640, Brara.C02006, Brara.G00078, Brara.C02495, Brara.G00842, Brara.G01651, Brara.A00169, Brara.A00784, Brara.A00815, Brara.A00761, Brara.J00696, Brara.J01855, Brara.A00170, Brara.A00171, Brara.I03760
3. a phosphatidylcholine + coenzyme A <=> an acyl-CoA + a 2-lysophosphatidylcholine (EC 2.3.1.23; 2.3.1.23-RXN)
   enzyme: 1-acylglycerophosphocholine O-acyltransferase, encoded by Brara.F00843, Brara.I01412, Brara.G03604, Brara.C03105, Brara.B02337, Brara.J00227, Brara.I05515
   follows step 1
4. a long-chain fatty acid + coenzyme A + ATP => a long-chain fatty acyl-CoA + diphosphate + AMP (EC 6.2.1.3; RXN-7904)
   enzyme: Very long-chain acyl-CoA synthetase, encoded by Brara.I01297, Brara.I01196, Brara.D02836, Brara.E01703, Brara.C04007, Brara.E00062, Brara.F02856, Brara.G01098, Brara.G02142, Brara.E03323, Brara.C03135, Brara.B02745, Brara.E02536, Brara.A01389, Brara.A03074, Brara.I02551
   follows step 2, 1

Genes (79): Brara.D02592, Brara.D01824, Brara.I01486, Brara.F00254, Brara.I03237, Brara.I02818, Brara.I03415, Brara.I02719, Brara.I02428, Brara.I05185, Brara.H02214, Brara.H00720, Brara.E00317, Brara.E00462, Brara.H00714, Brara.H00959, Brara.G00738, Brara.H02967, Brara.B00783, Brara.E03520, Brara.C01622, Brara.C04527, Brara.E01254, Brara.A01073, Brara.A01852, Brara.E01200, Brara.C01588, Brara.A00968, Brara.K01780, Brara.J00468, Brara.J00696, Brara.J00399, Brara.J01855, Brara.K01166, Brara.J00424, Brara.J01707, Brara.D00021, Brara.I04375, Brara.I01132, Brara.K01280, Brara.K01281, Brara.E01487, Brara.H01441, Brara.E00640, Brara.C02006, Brara.G00078, Brara.C02495, Brara.G00842, Brara.G01651, Brara.A00169, Brara.A00784, Brara.A00815, Brara.A00761, Brara.A00170, Brara.A00171, Brara.I03760, Brara.F00843, Brara.I01412, Brara.G03604, Brara.C03105, Brara.B02337, Brara.J00227, Brara.I05515, Brara.I01297, Brara.I01196, Brara.D02836, Brara.E01703, Brara.C04007, Brara.E00062, Brara.F02856, Brara.G01098, Brara.G02142, Brara.E03323, Brara.C03135, Brara.B02745, Brara.E02536, Brara.A01389, Brara.A03074, Brara.I02551
